A KEGG organism pathway
Organism: Acinetobacter radioresistens (Prokaryotes > Bacteria > other Gammaproteobacteria > Acinetobacter)
Genes are placed on KEGG's reference pathway by orthology. The organism may not use every step.
Only part of this genome's gene assignments is listed here.

[Reaction sequence 1]
1) Phosphoenolpyruvate + D-Erythrose 4-phosphate => 2-Dehydro-3-deoxy-D-arabino-heptonate 7-phosphate. Phosphoenolpyruvate + D-Erythrose 4-phosphate + H2O <=> 2-Dehydro-3-deoxy-D-arabino-heptonate 7-phosphate + Orthophosphate (R01826, EC 2.5.1.54). Catalysed by 3-deoxy-7-phosphoheptulonate synthase: DOM24_06540, DOM24_07415.
2) 2-Dehydro-3-deoxy-D-arabino-heptonate 7-phosphate => 3-Dehydroquinate. 2-Dehydro-3-deoxy-D-arabino-heptonate 7-phosphate <=> 3-Dehydroquinate + Orthophosphate (R03083, EC 4.2.3.4). Catalysed by 3-dehydroquinate synthase: DOM24_13215.
3) 3-Dehydroquinate <=> 3-Dehydroshikimate. 3-Dehydroquinate <=> 3-Dehydroshikimate + H2O (R03084, EC 4.2.1.10). Catalysed by 3-dehydroquinate dehydratase II: aroQ (DOM24_06040).
4) 3-Dehydroshikimate <=> Shikimate. Shikimate + NADP+ <=> 3-Dehydroshikimate + NADPH + H+ (R02413, EC 1.1.1.25). Catalysed by shikimate dehydrogenase: DOM24_12875.
5) Shikimate => Shikimate 3-phosphate. ATP + Shikimate <=> ADP + Shikimate 3-phosphate (R02412, EC 2.7.1.71). Catalysed by shikimate kinase: DOM24_13220.
6) Shikimate 3-phosphate <=> 5-O-(1-Carboxyvinyl)-3-phosphoshikimate. Phosphoenolpyruvate + Shikimate 3-phosphate <=> Orthophosphate + 5-O-(1-Carboxyvinyl)-3-phosphoshikimate (R03460, EC 2.5.1.19). Catalysed by cyclohexadieny/prephenate dehydrogenase / 3-phosphoshikimate 1-carboxyvinyltransferase: DOM24_08860.
7) 5-O-(1-Carboxyvinyl)-3-phosphoshikimate => Chorismate. 5-O-(1-Carboxyvinyl)-3-phosphoshikimate <=> Chorismate + Orthophosphate (R01714, EC 4.2.3.5). Catalysed by chorismate synthase: DOM24_05895.

[Reaction sequence 2]
1) Chorismate => Anthranilate. Chorismate + Ammonia <=> Anthranilate + Pyruvate + H2O (R00985, EC 4.1.3.27). Catalysed by anthranilate synthase component I: trpE (DOM24_00960); anthranilate synthase component II: DOM24_04110. Alternatively: Chorismate + L-Glutamine <=> Anthranilate + Pyruvate + L-Glutamate (R00986, EC 4.1.3.27). Catalysed by anthranilate synthase component I: trpE; anthranilate synthase component II: DOM24_04110.
2) Anthranilate <=> N-(5-Phospho-D-ribosyl)anthranilate. N-(5-Phospho-D-ribosyl)anthranilate + Diphosphate <=> Anthranilate + 5-Phospho-alpha-D-ribose 1-diphosphate (R01073, EC 2.4.2.18). Catalysed by anthranilate phosphoribosyltransferase: trpD (DOM24_04105).
3) N-(5-Phospho-D-ribosyl)anthranilate <=> 1-(2-Carboxyphenylamino)-1-deoxy-D-ribulose 5-phosphate (R03509, EC 5.3.1.24). Catalysed by phosphoribosylanthranilate isomerase: DOM24_12225.
4) 1-(2-Carboxyphenylamino)-1-deoxy-D-ribulose 5-phosphate <=> Indoleglycerol phosphate. 1-(2-Carboxyphenylamino)-1-deoxy-D-ribulose 5-phosphate <=> Indoleglycerol phosphate + CO2 + H2O (R03508, EC 4.1.1.48). Catalysed by indole-3-glycerol phosphate synthase: DOM24_04100.
5) Indoleglycerol phosphate <=> L-Tryptophan. L-Serine + Indoleglycerol phosphate <=> L-Tryptophan + D-Glyceraldehyde 3-phosphate + H2O (R02722, EC 4.2.1.20). Catalysed by tryptophan synthase alpha chain: DOM24_12190; tryptophan synthase beta chain: trpB (DOM24_07230), trpB (DOM24_12220).

[Reaction sequence 3]
1) Chorismate <=> Prephenate (R01715, EC 5.4.99.5). Catalysed by chorismate mutase / prephenate dehydratase: DOM24_08865.
2) Prephenate => Phenylpyruvate. Prephenate <=> Phenylpyruvate + H2O + CO2 (R01373, EC 4.2.1.51). Catalysed by chorismate mutase / prephenate dehydratase: DOM24_08865.
3) Phenylpyruvate <=> L-Phenylalanine. L-Phenylalanine + 2-Oxoglutarate <=> Phenylpyruvate + L-Glutamate (R00694, EC 2.6.1.1, 2.6.1.57, 2.6.1.9). Catalysed by aspartate aminotransferase: DOM24_09280; histidinol-phosphate aminotransferase: DOM24_12065; aromatic-amino-acid transaminase: DOM24_06520.

[Reaction sequence 4]
1) Chorismate <=> Prephenate. Reaction R01715 (DOM24_08865), as in step 1 of reaction sequence 3.
2) Prephenate => L-Arogenate. Oxaloacetate + L-Arogenate <=> L-Aspartate + Prephenate (R01731, EC 2.6.1.57). Catalysed by aromatic-amino-acid transaminase: DOM24_06520.
3) L-Arogenate => L-Tyrosine. L-Arogenate + NAD+ <=> L-Tyrosine + CO2 + NADH + H+ (R00732, EC 1.3.1.43). Catalysed by cyclohexadieny/prephenate dehydrogenase / 3-phosphoshikimate 1-carboxyvinyltransferase: DOM24_08860.

[Reaction sequence 5]
1) Chorismate <=> Prephenate. Reaction R01715 (DOM24_08865), as in step 1 of reaction sequence 3.
2) Prephenate <=> 3-(4-Hydroxyphenyl)pyruvate. Prephenate + NAD+ <=> 3-(4-Hydroxyphenyl)pyruvate + CO2 + NADH + H+ (R01728, EC 1.3.1.12). Catalysed by cyclohexadieny/prephenate dehydrogenase / 3-phosphoshikimate 1-carboxyvinyltransferase: DOM24_08860.
3) 3-(4-Hydroxyphenyl)pyruvate <=> L-Tyrosine. L-Tyrosine + 2-Oxoglutarate <=> 3-(4-Hydroxyphenyl)pyruvate + L-Glutamate (R00734, EC 2.6.1.1, 2.6.1.57, 2.6.1.9). Catalysed by aspartate aminotransferase: DOM24_09280; histidinol-phosphate aminotransferase: DOM24_12065; aromatic-amino-acid transaminase: DOM24_06520.

[Further reactions]
L-Arogenate => L-Phenylalanine. L-Arogenate <=> L-Phenylalanine + H2O + CO2 (R00691, EC 4.2.1.51). Catalysed by chorismate mutase / prephenate dehydratase: DOM24_08865.
Indoleglycerol phosphate <=> Indole. Indoleglycerol phosphate <=> Indole + D-Glyceraldehyde 3-phosphate (R02340, EC 4.2.1.20). Catalysed by tryptophan synthase alpha chain: DOM24_12190; tryptophan synthase beta chain: trpB.
Indole => L-Tryptophan. L-Serine + Indole <=> L-Tryptophan + H2O (R00674, EC 4.2.1.20). Catalysed by tryptophan synthase alpha chain: DOM24_12190; tryptophan synthase beta chain: trpB.

The pathway described above: Phenylalanine, tyrosine and tryptophan biosynthesis - Acinetobacter radioresistens
KEGG pathway arj00400
Class: Metabolism > Amino acid metabolism

[Modules complete in this genome]
Shikimate pathway, phosphoenolpyruvate + erythrose-4P => chorismate (M00022)
Tryptophan biosynthesis, chorismate => tryptophan (M00023)
Phenylalanine biosynthesis, chorismate => phenylpyruvate => phenylalanine (M00024)
Tyrosine biosynthesis, chorismate => arogenate => tyrosine (M00040)
